Strigolactone-mediated axillary bud dormancy and suppression of tillering

Organism: Arachis duranensis
Source: Plant Reactome R-ADU-9924511; GO: gravitropism (GO:0009630)

Inferred computationally, by protein orthology, from the curated rice pathway; names of forms and residue numbers follow that pathway's proteins.

Part of: Shoot gravitropism: development, growth, and architecture of shoot in response to gravity

Steps:

Step 1: Transcription of DWARF 14 (D14)
Outputs: Aradu.S1T5J
Takes place in: nucleoplasm

Participating genes (1): Aradu.S1T5J